# Nutrient uptake > nitrogen assimilation > systemic nitrogen signalling

Organism: Lonicera japonica
Source: MapMan bin assignment (PLAZA 5.0)

Nutrient uptake > nitrogen assimilation > systemic nitrogen signalling > signalling polypeptide (CEP) (9):
Lj7C64T0, Lj7C64T2, Lj7C64T6, Lj7C66T3, Lj7C67G1, Lj7C67G2, Lj7C67T0, Lj7C67T3, Lj7C67T5

Nutrient uptake > nitrogen assimilation > systemic nitrogen signalling > CEP-receptor kinase (CEPR) (3):
Lj4A747T60, Lj4C80T0, Lj7A283T26

Identifier: 25.1.1
Parent bin: Nutrient uptake > nitrogen assimilation
Child terms with annotated genes: Nutrient uptake > nitrogen assimilation > systemic nitrogen signalling > signalling polypeptide (CEP) (9); Nutrient uptake > nitrogen assimilation > systemic nitrogen signalling > CEP-receptor kinase (CEPR) (3)
